Organism: Aquilegia oxysepala
Source: MapMan bin assignment (PLAZA 5.0)

Genes assigned to this bin (2):
- Aqoxy5G00561
- Aqoxy3G00597

MapMan bin: Amino acid metabolism > biosynthesis > pyruvate family > pyruvate-derived amino acids > acetolactate synthase complex > catalytic subunit
Identifier: 4.1.3.2.1.1
Parent bin: Amino acid metabolism > biosynthesis > pyruvate family > pyruvate-derived amino acids > acetolactate synthase complex
